A KEGG organism pathway
Organism: Corynebacterium renale (Prokaryotes > Bacteria > Actinomycetota > Corynebacterium)
Derived from the reference map by orthology, which does not show that the pathway is active here.

[Reactions]
Benzoyl phosphate => Benzoate. Benzoyl phosphate + H2O <=> Benzoate + Orthophosphate (R01421, EC 3.6.1.7). Catalysed by acylphosphatase: acyP (NCTC7448_02170).
Crotonoyl-CoA => (S)-3-Hydroxybutanoyl-CoA. (S)-3-Hydroxybutanoyl-CoA <=> Crotonoyl-CoA + H2O (R03026, EC 4.2.1.17). Catalysed by enoyl-CoA hydratase: echA1 (NCTC7448_01569).
Benzamide => Benzoate. Benzamide + H2O <=> Benzoate + Ammonia (R05590, EC 3.5.1.4). Catalysed by amidase: amiC (NCTC7448_01589), amdA (NCTC7448_01796).

This pathway is Aminobenzoate degradation - Corynebacterium renale.
KEGG pathway crl00627
Class: Metabolism > Xenobiotics biodegradation and metabolism
